Pathway: Bacterial chemotaxis - Bacteriovorax stolpii
KEGG pathway bsto02030
Organism: Bacteriovorax stolpii (Prokaryotes > Bacteria > Bdellovibrionota > Bacteriovorax)
Projected from a reference pathway through KEGG orthologs, so not all of it need apply to this organism.
Class: Cellular Processes > Cell motility

Chemotaxis is the process by which cells sense chemical gradients in their environment and then move towards more favorable conditions. In chemotaxis, events at the receptors control autophosphorylation of the CheA histidine kinase, and the phosphohistidine is the substrate for the response regulator CheY, which catalyzes the transfer of the phosphoryl group to a conserved aspartate. The resulting CheY-P can interact with the switch mechanism in the motor. This interaction causes a change in behavior, such as in direction or speed of rotation of flagella.

Interactions and regulation (reference wiring, genes placed by orthology):
C0V70_07060 [cheA] activates C0V70_01015 [cheY] group (C0V70_01015 [cheY], C0V70_02715 [cheY], C0V70_03335 [cheY], C0V70_08050 [cheY], C0V70_10210 [cheY], C0V70_11005 [cheY]) and C0V70_07075 [cheB]/C0V70_12655 [cheB] by phosphorylation.
C0V70_07075 [cheB]/C0V70_12655 [cheB] activates and inhibits C0V70_01760 [mcp] group (C0V70_01760 [mcp], C0V70_03190 [mcp], C0V70_03715 [mcp], C0V70_04335 [mcp], C0V70_04415 [mcp], C0V70_04445 [mcp], C0V70_04775 [mcp], C0V70_06545 [mcp], C0V70_06680 [mcp], C0V70_06695 [mcp], C0V70_07145 [mcp], C0V70_09055 [mcp], C0V70_09630 [mcp], C0V70_10145 [mcp], C0V70_11295 [mcp], C0V70_12540 [mcp], C0V70_14195 [mcp], C0V70_14200 [mcp], C0V70_15090 [mcp], C0V70_18490 [mcp]) by demethylation.
C0V70_01760 [mcp] group activates the complex of C0V70_07065 [cheW]/C0V70_10150 [cheW]/C0V70_14180 [cheW] + C0V70_07060 [cheA].
C0V70_01015 [cheY] group acts indirectly on the complex of fliN + fliM + fliG.
The complex of fliN + fliM + fliG acts indirectly on the complex of motA + C0V70_10880 [motB].
C0V70_03200 [cheD]/C0V70_14185 [cheD] activates C0V70_01760 [mcp] group.
C0V70_03195 [cheR] group (C0V70_03195 [cheR], C0V70_04770 [cheR], C0V70_07675 [cheR], C0V70_12650 [cheR], C0V70_14190 [cheR]) activates and inhibits C0V70_01760 [mcp] group by methylation.
C0V70_08040 [cheX] inhibits C0V70_01015 [cheY] group by dephosphorylation.
fliN inhibits C0V70_01015 [cheY] group by dephosphorylation.
Maltose activates C0V70_05195 [malE].
Dipeptide activates C0V70_04605 [dppA]/C0V70_08740 [dppA].

Genes:
C0V70_01760: hypothetical protein [K03406]
C0V70_03190: hypothetical protein [K03406]
C0V70_03715: hypothetical protein [K03406]
C0V70_04335: hypothetical protein [K03406]
C0V70_04415: hypothetical protein [K03406]
C0V70_04445: hypothetical protein [K03406]
C0V70_04775: hypothetical protein [K03406]
C0V70_06545: hypothetical protein [K03406]
C0V70_06680: hypothetical protein [K03406]
C0V70_06695: hypothetical protein [K03406]
C0V70_07145: chemotaxis protein [K03406]
C0V70_09055: hypothetical protein [K03406]
C0V70_09630: hypothetical protein [K03406]
C0V70_10145: hypothetical protein [K03406]
C0V70_11295: hypothetical protein [K03406]
C0V70_12540: hypothetical protein [K03406]
C0V70_14195: chemotaxis protein [K03406]
C0V70_14200: hypothetical protein [K03406]
C0V70_15090: hypothetical protein [K03406]
C0V70_18490: hypothetical protein [K03406]
C0V70_05195: maltose/maltodextrin ABC transporter substrate-binding protein MalE [K10108]
C0V70_04605: ABC transporter substrate-binding protein [K12368]
C0V70_08740: ABC transporter substrate-binding protein [K12368]
C0V70_07060: hypothetical protein [K03407; EC 2.7.13.3]
C0V70_07065: chemotaxis protein CheW [K03408]
C0V70_10150: chemotaxis protein CheW [K03408]
C0V70_14180: hypothetical protein [K03408]
C0V70_01015: hypothetical protein [K03413]
C0V70_02715: hypothetical protein [K03413]
C0V70_03335: hypothetical protein [K03413]
C0V70_08050: response regulator [K03413]
C0V70_10210: hypothetical protein [K03413]
C0V70_11005: hypothetical protein [K03413]
C0V70_08040: hypothetical protein [K03409]
C0V70_07075: hypothetical protein [K03412; EC 3.1.1.61, 3.5.1.44]
C0V70_12655: chemotaxis protein CheB [K03412; EC 3.1.1.61, 3.5.1.44]
C0V70_03200: hypothetical protein [K03411; EC 3.5.1.44]
C0V70_14185: hypothetical protein [K03411; EC 3.5.1.44]
C0V70_03195: chemotaxis protein CheR [K00575; EC 2.1.1.80]
C0V70_04770: chemotaxis protein CheR [K00575; EC 2.1.1.80]
C0V70_07675: hypothetical protein [K00575; EC 2.1.1.80]
C0V70_12650: chemotaxis protein CheR [K00575; EC 2.1.1.80]
C0V70_14190: chemotaxis protein [K00575; EC 2.1.1.80]
fliG (C0V70_02440): flagellar motor switch protein FliG [K02410]
fliM (C0V70_15335): flagellar motor switch protein FliM [K02416]
fliN (C0V70_15330): flagellar motor switch protein FliN [K02417]
motA (C0V70_10875): flagellar motor stator protein MotA [K02556]
C0V70_10880: hypothetical protein [K02557]
